MapMan bin: RNA processing > messenger ribonucleoparticle (mRNP) export > TREX-2 mRNP trafficking complex > centrin component CEN1/2
Species: Prasinoderma coloniale
Database: MapMan bin assignment (PLAZA 5.0)
Identifier: 16.10.2.3
Parent bin: RNA processing > messenger ribonucleoparticle (mRNP) export > TREX-2 mRNP trafficking complex

Genes assigned to this bin (1):
- PRCOL_00002935
